Organism: Streptomyces pristinaespiralis ATCC 25486. Proteins placed by automatic annotation (unreviewed entries).

Other members. Genes: pafA (SSDG_01482, B5H8K2)

Pathway: protein pupylation (protein modification) in Streptomyces pristinaespiralis ATCC 25486.
